(R)-pantothenate biosynthesis in Paenibacillus anaericanus

Class: Cofactor biosynthesis. Proteins placed by automatic annotation (unreviewed entries).

Sub-pathway: (R)-pantoate from 3-methyl-2-oxobutanoate
Step 1 of 2: 3-methyl-2-oxobutanoate hydroxymethyltransferase (EC 2.1.2.11). Genes: panB (EJP82_04355, A0A3S1BR67)
  (6R)-5,10-methylene-5,6,7,8-tetrahydrofolate + 3-methyl-2-oxobutanoate + H2O = 2-dehydropantoate + (6S)-5,6,7,8-tetrahydrofolate [RHEA:11824]
Step 2 of 2: 2-dehydropantoate 2-reductase (EC 1.1.1.169). Genes: EJP82_06125 (A0A3S1DS92)
  (R)-pantoate + NADP(+) = 2-dehydropantoate + NADPH + H(+) [RHEA:16233]

Sub-pathway: beta-alanine from L-aspartate
Step 1 of 1: aspartate 1-decarboxylase (EC 4.1.1.11). Genes: panD (EJP82_04345, A0A3S1BR00)
  L-aspartate + H(+) = beta-alanine + CO2 [RHEA:19497]

Sub-pathway: (R)-pantothenate from (R)-pantoate and beta-alanine
Step 1 of 1: pantoate--beta-alanine ligase (AMP-forming) (EC 6.3.2.1). Genes: panC (EJP82_04350, A0A3S1DUF3)
  (R)-pantoate + beta-alanine + ATP = (R)-pantothenate + AMP + diphosphate + H(+) [RHEA:10912]
